Reactions with no subsystem in Candida glabrata (strain ATCC 2001 / CBS 138 / JCM 3761 / NBRC 0622 / NRRL Y-65)
Subsystem of Path2Models BMID000000141266, a genome-scale metabolic model of Candida glabrata (strain ATCC 2001 / CBS 138 / JCM 3761 / NBRC 0622 / NRRL Y-65). It holds 22 reactions and 34 genes.

reaction | equation | compartment | EC | gene rule | PMID
O3-acetyl-L-serine:thiosulfate 2-amino-2-carboxyethyltransferase (reducing, L-cysteine-forming) | H(+) + thioredoxin + trioxidosulfanidosulfate(1-) + O-acetyl-L-serine zwitterion ⇌ thioredoxin disulfide + acetate + L-cysteine zwitterion + HSO(3)(-) | intracellular | 2.5.1.47, 2.5.1.49, 4.2.99.8 | CAGL0D06402g or CAGL0F08789g | -
citrate oxaloacetate-lyase (forming acetate from the pro-S carboxymethyl group of citrate) | citrate ⇌ acetate + oxaloacetate | intracellular | 4.1.3.6 | CAGL0B03663g or CAGL0H03993g or CAGL0L09086g | -
R02508 | H(+) + succinate(2-) + cystathionine ⇌ L-cysteine zwitterion + O-succinyl-L-homoserinate(1-) | intracellular | 2.5.1.48 | CAGL0I01276g or CAGL0M00550g | -
R03157 | CoA + ATP + 3-hydroxypropanoate ⇌ 3-hydroxypropanoyl-CoA(4-) + ADP + phosphate | intracellular | 3.1.2.4, 6.2.1.- | CAGL0K11968g | -
methanol:hydrogen-peroxide oxidoreductase | 2 H2O + formaldehyde ⇌ methanol + hydrogen peroxide | intracellular | 1.11.1.21, 1.11.1.6, 1.11.1.7 | CAGL0K10868g | -
Cystathionine L-homocysteine-lyase (deaminating) | H2O + cystathionine ⇌ homocysteine zwitterion + NH4(+) + pyruvate | intracellular | 4.4.1.8 | CAGL0L06094g | -
2-Acetolactate pyruvate-lyase (carboxylating) | pyruvate + 2-Hydroxyethyl-ThPP ⇌ H(+) + 2-acetyllactate + Thiamine diphosphate | intracellular | 2.2.1.6 | CAGL0H03905g or CAGL0K03465g | -
pyruvate:NAD+ 2-oxidoreductase (CoA-acetylating) | CoA + pyruvate + NAD(+) ⇌ NADH(2-) + CO(2) + acetyl-CoA(4-) | intracellular | 1.2.1.-, 1.2.1.51, 1.2.4.1, 1.8.1.4, 2.3.1.12 | CAGL0F01947g or CAGL0J10186g or CAGL0K06831g or CAGL0L12078g | -
Acetyl-CoA:carbon-dioxide ligase (ADP-forming) | acetyl-CoA(4-) + Carboxybiotin-carboxyl-carrier protein ⇌ malonyl-CoA(5-) + Holo-[carboxylase] | intracellular | 6.4.1.2 | CAGL0L10780g | -
biotin-carboxyl-carrier-protein:carbon-dioxide ligase (ADP-forming) | ATP + bicarbonate + Holo-[carboxylase] ⇌ Carboxybiotin-carboxyl-carrier protein + ADP + phosphate | intracellular | 6.3.4.14 | CAGL0L10780g | -
2-Oxoglutarate dehydrogenase complex | CoA + 2-oxoglutarate + NAD(+) ⇌ NADH(2-) + CO(2) + succinyl-CoA(5-) | intracellular | 1.2.1.52, 1.2.4.2, 1.8.1.4, 2.3.1.61 | CAGL0E01287g or CAGL0F01947g or CAGL0G08712g | -
2-oxoglutarate:[dihydrolipoyllysine-residue succinyltransferase]-lipoyllysine 2-oxidoreductase (decarboxylating, acceptor-succinylating) | 2 H(+) + 2-oxoglutarate + Enzyme N6-(lipoyl)lysine ⇌ CO(2) + [Dihydrolipoyllysine-residue succinyltransferase] S-succinyldihydrolipoyllysine | intracellular | 1.2.4.2 | CAGL0E01287g or CAGL0F01947g or CAGL0G08712g | -
(1R,2S)-1-hydroxybutane-1,2,4-tricarboxylate:NAD+ oxidoreductase (decarboxylating) | H(+) + oxalo-glutarate ⇌ CO(2) + 2-oxoadipate(2-) | intracellular | 1.1.1.87 | CAGL0G02585g | -
RXN-13158.c | NAD(+) + (2R,3S)-3-isopropylmalate(2-) ⇌ NADH(2-) + CO(2) + 4-methyl-2-oxopentanoate | intracellular | 1.1.1.85 | CAGL0H03795g | -
2-Propyn-1-al:NAD+ oxidoreductase | H2O + prop-2-ynal + NAD(+) ⇌ 2 H(+) + NADH(2-) + propynoate | intracellular | 1.2.1.3 | CAGL0D06688g or CAGL0H05137g or CAGL0J03212g | -
(1R,2S)-1-hydroxybutane-1,2,4-tricarboxylate:NAD+ oxidoreductase (decarboxylating) | H(+) + NADH(2-) + oxalo-glutarate ⇌ NAD(+) + (1R,2S)-homoisocitrate | intracellular | 1.1.1.155, 1.1.1.87 | CAGL0G02585g | -
L-Histidinol:NAD+ oxidoreductase | 3 H(+) + 2 NADH(2-) + L-histidine zwitterion ⇌ L-histidinol(1+) + H2O + 2 NAD(+) | intracellular | 1.1.1.23 | CAGL0B00902g | -
citrate hydroxymutase | isocitrate(3-) ⇌ citrate | intracellular | 4.2.1.3 | CAGL0D06424g or CAGL0F02431g | -
squalene synthase | H(+) + 2 Farnesyl diphosphate + NADPH ⇌ 2 diphosphate(3-) + squalene + NADP(+) | intracellular | 2.5.1.21 | CAGL0M07095g | -
succinate:acceptor oxidoreductase | AH2 + fumarate(2-) ⇌ succinate(2-) + an oxidized electron acceptor | intracellular | 1.3.99.1 | CAGL0C03223g or CAGL0D01958g or CAGL0E03850g or CAGL0F05863g or CAGL0J00847g | -
3-isopropylmalate dehydratase | (2S)-2-isopropylmalate(2-) ⇌ (2R,3S)-3-isopropylmalate(2-) | intracellular | 4.2.1.33 | CAGL0A00363g | -
BIOMASS_REACTION | glycine + L-tyrosine zwitterion + L-aspartate(1-) + L-lysinium(1+) + L-threonine zwitterion + L-isoleucine zwitterion + L-leucine zwitterion + L-valine zwitterion + L-argininium(1+) + L-asparagine zwitterion + glutamate(1-) + L-glutamine zwitterion + L-proline + L-histidine zwitterion + L-alanine zwitterion + L-serine + L-cysteine zwitterion + L-methionine zwitterion + L-phenylalanine + L-tryptophan zwitterion + AMP + GMP(3-) + CMP + UMP(2-) + dAMP + dGMP(2-) + dCMP(2-) + dTMP + glycogen + ATP → ADP + phosphate + biomass | biomass | - | - | -

Genes: CAGL0L10780g, CAGL0D06402g, CAGL0F08789g, CAGL0K11968g, CAGL0D06688g, CAGL0H05137g, CAGL0J03212g, CAGL0H03905g, CAGL0K03465g, CAGL0K10868g, CAGL0I01276g, CAGL0M00550g, CAGL0L06094g, CAGL0D06424g, CAGL0F02431g, CAGL0M07095g, CAGL0F01947g, CAGL0J10186g, CAGL0K06831g, CAGL0L12078g, CAGL0E01287g, CAGL0G08712g, CAGL0C03223g, CAGL0D01958g, CAGL0E03850g, CAGL0F05863g, CAGL0J00847g, CAGL0B03663g, CAGL0H03993g, CAGL0L09086g, CAGL0G02585g, CAGL0H03795g, CAGL0A00363g, CAGL0B00902g